GDP-alpha-D-mannose biosynthesis in Pseudomonas putida

Class: Nucleotide-sugar biosynthesis. Proteins placed by automatic annotation (unreviewed entries).

Sub-pathway: GDP-alpha-D-mannose from alpha-D-mannose 1-phosphate (GTP route)
Step 1 of 1: mannose-1-phosphate guanylyltransferase (EC 2.7.7.13); mannose-6-phosphate isomerase (EC 5.3.1.8). Genes: KF715C_ch14800 (A0A1L7N9C7), KF715C_ch49520 (A0A1L7NJ98)
  alpha-D-mannose 1-phosphate + GTP + H(+) = GDP-alpha-D-mannose + diphosphate [RHEA:15229]
  D-mannose 6-phosphate = D-fructose 6-phosphate [RHEA:12356]
